Selenocysteinyl-tRNA(Sec) biosynthesis in Rheinheimera nanhaiensis E407-8

Class: Aminoacyl-tRNA biosynthesis. Proteins placed by automatic annotation (unreviewed entries).

Sub-pathway: L-seryl-tRNA(Sec) from L-serine and tRNA(Sec)
Step 1 of 1: serine--tRNA ligase (EC 6.1.1.11). Genes: serS (RNAN_2789, I1E0E9)
  tRNA(Sec) + L-serine + ATP = L-seryl-tRNA(Sec) + AMP + diphosphate + H(+) [RHEA:42580]
  tRNA(Ser) + L-serine + ATP = L-seryl-tRNA(Ser) + AMP + diphosphate + H(+) [RHEA:12292]
